Pathway: Thiamine metabolism - Gimesia benthica
KEGG pathway gim00730
Organism: Gimesia benthica (Prokaryotes > Bacteria > Planctomycetota > Gimesia)
Projected from a reference pathway through KEGG orthologs, so not all of it need apply to this organism.
Class: Metabolism > Metabolism of cofactors and vitamins

## Thiamine biosynthesis, prokaryotes, AIR (+ DXP/glycine) => TMP/TPP (module M00895, partly present)
Step 1: Sulfur-carrier protein => Adenylyl-[sulfur-carrier protein]. Reaction R07459. No gene is listed for this step.
Step 2: Adenylyl-[sulfur-carrier protein] => Thiocarboxy-[sulfur-carrier protein]. Reaction R07461. No gene is listed for this step.
Step 3: New starting compound: Glycine => Iminoglycine. Glycine + Oxygen <=> Iminoglycine + Hydrogen peroxide (R07463, EC 1.4.3.19). Catalysed by glycine oxidase: F1728_26115, thiO (F1728_03545).
Step 4: 1-Deoxy-D-xylulose 5-phosphate + Iminoglycine + Thiocarboxy-[sulfur-carrier protein] => 2-[(2R,5Z)-2-Carboxy-4-methylthiazol-5(2H)-ylidene]ethyl phosphate. 1-Deoxy-D-xylulose 5-phosphate + Iminoglycine + Thiocarboxy-[sulfur-carrier protein] <=> 2-[(2R,5Z)-2-Carboxy-4-methylthiazol-5(2H)-ylidene]ethyl phosphate + Sulfur-carrier protein + 2 H2O (R10247, EC 2.8.1.10). Catalysed by thiazole synthase: F1728_13350.
Step 5: 2-[(2R,5Z)-2-Carboxy-4-methylthiazol-5(2H)-ylidene]ethyl phosphate => 2-(2-Carboxy-4-methylthiazol-5-yl)ethyl phosphate. Reaction R09977. No gene is listed for this step.
Step 6: New starting compound: Aminoimidazole ribotide => 4-Amino-2-methyl-5-(phosphooxymethyl)pyrimidine. Aminoimidazole ribotide + S-Adenosyl-L-methionine <=> 4-Amino-2-methyl-5-(phosphooxymethyl)pyrimidine + 5'-Deoxyadenosine + L-Methionine + Formate + CO (R03472, EC 4.1.99.17). Catalysed by phosphomethylpyrimidine synthase: thiC (F1728_12685).
Step 7: 4-Amino-2-methyl-5-(phosphooxymethyl)pyrimidine => 4-Amino-5-hydroxymethyl-2-methylpyrimidine diphosphate. Reaction R04509. No gene is listed for this step.
Step 8: 4-Amino-5-hydroxymethyl-2-methylpyrimidine diphosphate + 2-(2-Carboxy-4-methylthiazol-5-yl)ethyl phosphate => Thiamin monophosphate. 4-Amino-5-hydroxymethyl-2-methylpyrimidine diphosphate + 2-(2-Carboxy-4-methylthiazol-5-yl)ethyl phosphate <=> Thiamin monophosphate + Diphosphate + CO2 (R10712, EC 2.5.1.3). Catalysed by thiamine-phosphate pyrophosphorylase: F1728_15065.
Step 9: Thiamin monophosphate => Thiamin diphosphate. ATP + Thiamin monophosphate <=> ADP + Thiamin diphosphate (R00617, EC 2.7.4.16). Catalysed by thiamine-monophosphate kinase: thiL (F1728_01230).

## Further reactions
Thiamin monophosphate => Thiamine. Thiamin monophosphate + H2O <=> Thiamine + Orthophosphate (R02135, EC 3.1.3.100). Catalysed by ribosome biogenesis GTPase / thiamine phosphate phosphatase: rsgA (F1728_14865).
4-Amino-5-hydroxymethyl-2-methylpyrimidine diphosphate + 4-Methyl-5-(2-phosphooxyethyl)thiazole => Thiamin monophosphate. 4-Amino-5-hydroxymethyl-2-methylpyrimidine diphosphate + 4-Methyl-5-(2-phosphooxyethyl)thiazole <=> Diphosphate + Thiamin monophosphate (R03223, EC 2.5.1.3). Catalysed by thiamine-phosphate pyrophosphorylase: F1728_15065.
Thiamin diphosphate => Thiamin monophosphate. Thiamin diphosphate + H2O <=> Thiamin monophosphate + Orthophosphate (R00615, EC 3.6.1.-). Catalysed by ribosome biogenesis GTPase / thiamine phosphate phosphatase: rsgA.
Thiamin diphosphate => Thiamin triphosphate. Thiamin diphosphate + ADP <=> Thiamin triphosphate + AMP (R11319, EC 2.7.4.3). Catalysed by adenylate kinase: F1728_21350.
D-Glyceraldehyde 3-phosphate + Pyruvate => 1-Deoxy-D-xylulose 5-phosphate. Pyruvate + D-Glyceraldehyde 3-phosphate <=> 1-Deoxy-D-xylulose 5-phosphate + CO2 (R05636, EC 2.2.1.7). Catalysed by 1-deoxy-D-xylulose-5-phosphate synthase: dxs (F1728_08315).
[Enzyme]-cysteine + L-Cysteine => [Enzyme]-S-sulfanylcysteine. [Enzyme]-cysteine + L-Cysteine <=> [Enzyme]-S-sulfanylcysteine + L-Alanine (R07460, EC 2.8.1.7). Catalysed by cysteine desulfurase: F1728_27325, F1728_12725, F1728_19270.
